Cellular processes

Organism: Camelina sativa
Source: Plant Reactome R-CST-2894886; GO: cellular process (GO:0009987)

Inferred computationally, by protein orthology, from the curated rice pathway; names of forms and residue numbers follow that pathway's proteins.

Sub-pathways:
- Cell cycle

Genes (sub-pathways included) (193): CDKD1;3, CYCD1;1, CYCD3, Csa01g029830, Csa01g030920, Csa01g034610, Csa02g013140, Csa02g033660, Csa02g034980, Csa02g067970, Csa02g072650, Csa02g075590, Csa03g010780, Csa03g011570, Csa03g011700, Csa03g012280, Csa03g021860, Csa03g025550, Csa03g047210, Csa04g002070, Csa04g049460, Csa05g016260, Csa05g018090, Csa05g034610, Csa05g034620, Csa05g081230, Csa06g001050, Csa06g015140, Csa06g027010, Csa06g038630, Csa07g011210, Csa07g014890, Csa07g037040, Csa07g049950, Csa08g015270, Csa08g024420, Csa08g027940, Csa08g047060, Csa08g062190, Csa09g001100, Csa09g088650, Csa10g012660, Csa10g026600, Csa11g013610, Csa11g065720, Csa11g069970, Csa11g076980, Csa11g094840, Csa11g103840, Csa12g009530, Csa12g017330, Csa12g028220, Csa12g028230, Csa13g002370, Csa13g025360, Csa13g025470, Csa13g034570, Csa13g036120, Csa13g051090, Csa13g055220, Csa14g008780, Csa14g010360, Csa14g023310, Csa15g016170, Csa15g016460, Csa15g072250, Csa16g009940, Csa16g027110, Csa16g041490, Csa16g046130, Csa16g050310, Csa17g010650, Csa17g010750, Csa17g011580, Csa17g071180, Csa18g003750, Csa18g008780, Csa18g037570, Csa19g016530, Csa19g016740, Csa19g041110, Csa19g053690, Csa20g034530, Csa20g035800, Csa20g052910, Csa20g055440, Csa20g055570, Csa20g079420, LOC104700527, LOC104700546, LOC104701261, LOC104701369, LOC104702070, LOC104702530, LOC104702646, LOC104702786, LOC104702969, LOC104703199, LOC104703425, LOC104705961, LOC104706490, LOC104706510, LOC104707041, LOC104707896, LOC104708055, LOC104708297, LOC104710172, LOC104711373, LOC104711543, LOC104711813, LOC104712182, LOC104712986, LOC104713400, LOC104713414, LOC104713545, LOC104713651, LOC104714133, LOC104714360, LOC104714668, LOC104715905, LOC104721389, LOC104721869, LOC104723203, LOC104725388, LOC104727025, LOC104727194, LOC104727303, LOC104734822, LOC104735055, LOC104735702, LOC104736232, LOC104736753, LOC104739294, LOC104739397, LOC104741159, LOC104742190, LOC104743756, LOC104743879, LOC104744379, LOC104744869, LOC104747045, LOC104747059, LOC104747252, LOC104749913, LOC104749924, LOC104750456, LOC104750561, LOC104750866, LOC104751225, LOC104751642, LOC104751888, LOC104752983, LOC104755070, LOC104756506, LOC104756846, LOC104760861, LOC104760888, LOC104762210, LOC104762715, LOC104762830, LOC104762855, LOC104763916, LOC104765284, LOC104766410, LOC104766424, LOC104766943, LOC104768141, LOC104768417, LOC104769247, LOC104769951, LOC104770522, LOC104771642, LOC104773941, LOC104776460, LOC104776681, LOC104780566, LOC104780694, LOC104780833, LOC104781113, LOC104781432, LOC104782183, LOC104782708, LOC104785163, LOC104786700, LOC104787735, LOC104787776, LOC104789216, LOC104789934, LOC104791094, LOC104791238, LOC104791838, LOC104792542, LOC104793129